D-alanine biosynthesis in Actinopolyspora alba

Class: Amino-acid biosynthesis. Proteins placed by automatic annotation (unreviewed entries).

Sub-pathway: D-alanine from L-alanine
Step 1 of 1: alanine racemase (EC 5.1.1.1). Genes: SAMN04487819_10522 (A0A1I1W6H8), SAMN04487819_110191 (A0A1I1ZC91)
  L-alanine = D-alanine [RHEA:20249]
